7,8-dihydroneopterin triphosphate biosynthesis in Candidimonas nitroreducens

Class: Cofactor biosynthesis. Proteins placed by automatic annotation (unreviewed entries).

Sub-pathway: 7,8-dihydroneopterin triphosphate from GTP
Step 1 of 1: GTP cyclohydrolase I (EC 3.5.4.16). Genes: folE2 (CEY11_19475, A0A225M4H2), folE2 (CEY11_18675, A0A225M9X5)
  GTP + H2O = 7,8-dihydroneopterin 3'-triphosphate + formate + H(+) [RHEA:17473]
